Organism: Mycoplasma testudineum. Proteins placed by automatic annotation (unreviewed entries).

Member: glucose-6-phosphate isomerase (EC 5.3.1.9). Genes: pgi (EI74_0733, A0A4R6IC03)
  alpha-D-glucose 6-phosphate = beta-D-fructose 6-phosphate [RHEA:11816]
Member: triose-phosphate isomerase (EC 5.3.1.1). Genes: tpiA (EI74_0630, A0A4R6IFY1)
  D-glyceraldehyde 3-phosphate = dihydroxyacetone phosphate [RHEA:18585]

Pathway: gluconeogenesis (carbohydrate biosynthesis) in Mycoplasma testudineum.
